L-arabinose degradation via L-ribulose in Spirosoma terrae

Class: Carbohydrate degradation. Proteins placed by automatic annotation (unreviewed entries).

Sub-pathway: D-xylulose 5-phosphate from L-arabinose (bacterial route)
Step 1 of 3: L-arabinose isomerase (EC 5.3.1.4). Genes: araA (GK108_29680, A0A6L9LEU1)
  beta-L-arabinopyranose = L-ribulose [RHEA:14821]
Step 2 of 3: ribulokinase (EC 2.7.1.16). Genes: araB (GK108_29675, A0A6L9LEP5)
  D-ribulose + ATP = D-ribulose 5-phosphate + ADP + H(+) [RHEA:17601]
  L-ribulose + ATP = L-ribulose 5-phosphate + ADP + H(+) [RHEA:22072]
